Organism: Ananas comosus
Source: PlantRegMap
Method: promoter scan with the factor's binding motif, no further support

Genes with the motif in their promoter (245):
Aco000262, Aco000268, Aco000278, Aco000307, Aco000313, Aco000335, Aco000486, Aco000647, Aco000747, Aco000840, Aco000948, Aco001034, Aco001100, Aco001127, Aco001130, Aco001299, Aco001397, Aco001449, Aco001673, Aco001737, Aco001879, Aco002390, Aco002478, Aco002548, Aco002685,
Aco002703, Aco003098, Aco003465, Aco003469, Aco003630, Aco003658, Aco003957, Aco004061, Aco004393, Aco004441, Aco004524, Aco004594, Aco004614, Aco004639, Aco004651, Aco004711, Aco004712, Aco004808, Aco004879, Aco004960, Aco004970, Aco005013, Aco005326, Aco005449, Aco005623,
Aco005668, Aco005800, Aco005853, Aco005893, Aco005958, Aco006136, Aco006616, Aco006725, Aco006857, Aco006899, Aco006923, Aco007252, Aco007438, Aco007442, Aco007464, Aco007486, Aco007675, Aco007737, Aco007815, Aco008035, Aco008087, Aco008198, Aco008217, Aco008267, Aco008518,
Aco008648, Aco008649, Aco008808, Aco008883, Aco008888, Aco009058, Aco009517, Aco009530, Aco009534, Aco009576, Aco010220, Aco010283, Aco010468, Aco010472, Aco010662, Aco011112, Aco011151, Aco011257, Aco011298, Aco011331, Aco011336, Aco011435, Aco011530, Aco011761, Aco011765,
Aco011823, Aco011936, Aco012051, Aco012076, Aco012517, Aco012551, Aco012830, Aco012879, Aco012916, Aco012922, Aco013058, Aco013064, Aco013198, Aco013465, Aco013649, Aco013834, Aco013984, Aco013985, Aco013986, Aco014493, Aco014652, Aco014673, Aco014945, Aco015013, Aco015041,
Aco015090, Aco015309, Aco015324, Aco015466, Aco015467, Aco015484, Aco015491, Aco015546, Aco015675, Aco015741, Aco015763, Aco015769, Aco015811, Aco015884, Aco016224, Aco016274, Aco016342, Aco016361, Aco016443, Aco016447, Aco016483, Aco016535, Aco016573, Aco016795, Aco016796,
Aco017029, Aco017114, Aco017296, Aco017311, Aco017532, Aco017806, Aco017911, Aco017912, Aco017938, Aco018067, Aco018105, Aco018126, Aco018193, Aco018333, Aco018451, Aco018609, Aco018618, Aco018649, Aco018733, Aco018745, Aco018753, Aco018776, Aco018877, Aco019180, Aco019233,
Aco019256, Aco019466, Aco019472, Aco019536, Aco019598, Aco019730, Aco019890, Aco020032, Aco020114, Aco020168, Aco020286, Aco020407, Aco020450, Aco020608, Aco020622, Aco020735, Aco020742, Aco020789, Aco020902, Aco021224, Aco021235, Aco021264, Aco021486, Aco021812, Aco021838,
Aco021991, Aco022173, Aco022651, Aco022893, Aco023025, Aco023205, Aco023283, Aco023329, Aco023643, Aco023731, Aco024200, Aco024274, Aco024726, Aco024763, Aco025609, Aco025641, Aco025659, Aco025776, Aco026296, Aco026332, Aco026341, Aco026436, Aco026511, Aco026521, Aco026653,
Aco026933, Aco027412, Aco027413, Aco027444, Aco027760, Aco028658, Aco028815, Aco028837, Aco029256, Aco029487, Aco029534, Aco029774, Aco030327, Aco030343, Aco030433, Aco030916, Aco031204, Aco031711, Aco031779, Aco031841

Regulon: Aco001378 targets
